A KEGG organism pathway
Organism: Andreesenella acetica (Prokaryotes > Bacteria > Clostridia > Andreesenella)
Projected from a reference pathway through KEGG orthologs, so not all of it need apply to this organism.

## Reaction sequence 1 (genes listed for only part of it)
1. D-Mannose => D-Mannose 6-phosphate. Reaction R01326. No gene is listed for this step.
2. D-Mannose 6-phosphate <=> D-Mannose 1-phosphate (R01818, EC 5.4.2.8). Catalysed by mannose-1-phosphate guanylyltransferase / phosphomannomutase: glmM1 (CACET_c05040).
3. D-Mannose 1-phosphate => GDP-mannose. GTP + D-Mannose 1-phosphate <=> Diphosphate + GDP-mannose (R00885, EC 2.7.7.13). Catalysed by mannose-1-phosphate guanylyltransferase / phosphomannomutase: glmM1.

## Further reactions
* D-Fructose 6-phosphate => D-Fructose 1,6-bisphosphate. ATP + D-Fructose 6-phosphate <=> ADP + D-Fructose 1,6-bisphosphate (R00756, EC 2.7.1.11). Catalysed by 6-phosphofructokinase 1: pfkA (CACET_c32330).
* D-Fructose 1,6-bisphosphate => D-Fructose 6-phosphate. D-Fructose 1,6-bisphosphate + H2O <=> D-Fructose 6-phosphate + Orthophosphate (R00762, EC 3.1.3.11). Catalysed by fructose-1,6-bisphosphatase II: glpX1 (CACET_c01900), glpX2 (CACET_c01910).
* D-Fructose 1,6-bisphosphate <=> D-Glyceraldehyde 3-phosphate. D-Fructose 1,6-bisphosphate <=> Glycerone phosphate + D-Glyceraldehyde 3-phosphate (R01068, EC 4.1.2.13). Catalysed by fructose-bisphosphate aldolase, class II: fba (CACET_c28090).
* D-Glyceraldehyde 3-phosphate <=> Glycerone phosphate (R01015, EC 5.3.1.1). Catalysed by triosephosphate isomerase (TIM): tpiA (CACET_c12370).
* D-Fructose 1-phosphate <=> Glycerone phosphate + D-Glyceraldehyde (R02568, EC 4.1.2.13). Catalysed by fructose-bisphosphate aldolase, class II: fba.
* D-Fructose 1-phosphate => D-Fructose 1,6-bisphosphate. ATP + D-Fructose 1-phosphate <=> ADP + D-Fructose 1,6-bisphosphate (R13203, EC 2.7.1.56). Catalysed by 1-phosphofructokinase: fruK (CACET_c13700).
* D-Fructose => D-Fructose 1-phosphate. Protein N(pi)-phospho-L-histidine + D-Fructose <=> Protein histidine + D-Fructose 1-phosphate (R03232, EC 2.7.1.202). Catalysed by fructose PTS system EIIBC or EIIC component: fruA2 (CACET_c13720).
* 1,4-beta-D-Mannan => D-Mannose. 1,4-beta-D-Mannan + (n-1) H2O <=> n D-Mannose (R01332, EC 3.2.1.78). Catalysed by mannan endo-1,4-beta-mannosidase: celH (CACET_c06660).
* D-Sorbitol <=> D-Fructose. D-Sorbitol + NAD+ <=> D-Fructose + NADH + H+ (R00875, EC 1.1.1.14). Catalysed by L-iditol 2-dehydrogenase: CACET_c24700.
* alpha-D-Glucose <=> D-Fructose (R00878, EC 5.3.1.5). Catalysed by xylose isomerase: xylA (CACET_c38800).
* L-Fuculose 1-phosphate => (S)-Lactaldehyde + Glycerone phosphate. L-Fuculose 1-phosphate <=> Glycerone phosphate + (S)-Lactaldehyde (R02262, EC 4.1.2.17). Catalysed by L-fuculose-phosphate aldolase: fucA (CACET_c03490).
* D-Allose 6-phosphate <=> D-Allulose 6-phosphate (R09030, EC 5.3.1.6). Catalysed by ribose 5-phosphate isomerase B: ripB (CACET_c02070).

Name of this pathway: Fructose and mannose metabolism - Andreesenella acetica
KEGG pathway cace00051
Class: Metabolism > Carbohydrate metabolism
